Organism: Dioscorea dumetorum
Source: MapMan bin assignment (PLAZA 5.0)

Genes assigned to this bin (1):
- DDU524G0009

MapMan bin: Cell cycle organisation > DNA replication > preinitiation > MCM replicative DNA helicase complex > component MCM7
Identifier: 13.2.1.2.6
Parent bin: Cell cycle organisation > DNA replication > preinitiation > MCM replicative DNA helicase complex
